L-methionine biosynthesis via de novo pathway in Leishmania braziliensis

Class: Amino-acid biosynthesis. Proteins placed by automatic annotation (unreviewed entries).

Sub-pathway: L-methionine from L-homocysteine (MetH route)
Step 1 of 1: methionine synthase (EC 2.1.1.13). Genes: LBRM_07_0090 (A4H4V2)
  (6S)-5-methyl-5,6,7,8-tetrahydrofolate + L-homocysteine = (6S)-5,6,7,8-tetrahydrofolate + L-methionine [RHEA:11172]

Not placed at a step:
Other members. Genes: LBRM_31_0010 (A4HIW5)
